Organism: Clytia hemisphaerica. Proteins placed by automatic annotation (unreviewed entries).

Sub-pathway: betaine aldehyde from choline (cytochrome c reductase route)
Step 1 of 1: choline dehydrogenase (EC 1.1.99.1). Genes: CLYHEMG008584 (A0A7M5UZG0)
  choline + A = betaine aldehyde + AH2 [RHEA:17433]

Pathway: betaine biosynthesis via choline pathway (amine and polyamine biosynthesis) in Clytia hemisphaerica.
